One subsystem of EMBL GEMs Algoriphagus mannitolivorans DSM 15301, a genome-scale metabolic model of Algoriphagus mannitolivorans DSM 15301: 47 reactions and 35 genes.
The model file names no subsystems; reactions are grouped by the subsystem or pathway that their identifiers have in BiGG, VMH, KEGG or MetaCyc, so a group may be only a fragment of its pathway.

1. 2 Phosphoglycolate transport inout via proton symport
   H+ [extracellular space] + 2-Phosphoglycolate [extracellular space] <=> 2-Phosphoglycolate [cytosol] + H+ [cytosol]

2. L-arabinose transport via proton symport
   L-Arabinose [extracellular space] + H+ [extracellular space] <=> L-Arabinose [cytosol] + H+ [cytosol]
   Genes: WP_026950127.1 or WP_084438845.1

3. L aspartate reversible transport via proton symport
   L-Aspartate [extracellular space] + H+ [extracellular space] <=> L-Aspartate [cytosol] + H+ [cytosol]
   Genes: WP_051287321.1

4. Cadminum transport out via antiport
   Cadmium [cytosol] + H+ [extracellular space] + Potassium [extracellular space] => H+ [cytosol] + Potassium [cytosol] + Cadmium [extracellular space]
   Genes: WP_026952519.1

5. Citrate transport in via Ni complex
   Citrate [extracellular space] + H+ [extracellular space] + Nickel [extracellular space] => Citrate [cytosol] + H+ [cytosol] + Nickel [cytosol]

6. Citrate transport in via Co complex
   Citrate [extracellular space] + Co2+ [extracellular space] + H+ [extracellular space] => Citrate [cytosol] + Co2+ [cytosol] + H+ [cytosol]

7. Copper export via ATPase, EC 3.6.3.4
   ATP [cytosol] + Cu2+ [cytosol] + H2O [cytosol] => ADP [cytosol] + H+ [cytosol] + Phosphate [cytosol] + Cu2+ [extracellular space]
   Genes: WP_026951005.1 or WP_026952407.1

8. Cytidine transport in via proton symport
   Cytidine [extracellular space] + H+ [extracellular space] => Cytidine [cytosol] + H+ [cytosol]
   Genes: WP_026952419.1

9. D-alanine transport via proton symport
   D-Alanine [extracellular space] + H+ [extracellular space] <=> D-Alanine [cytosol] + H+ [cytosol]
   Genes: WP_026951566.1 or WP_026952048.1

10. D-serine transport via proton symport
   H+ [extracellular space] + D-Serine [extracellular space] <=> H+ [cytosol] + D-Serine [cytosol]
   Genes: WP_026951566.1

11. Iron (II) transport via ABC system
   ATP [cytosol] + H2O [cytosol] + Fe2+ [extracellular space] => ADP [cytosol] + Fe2+ [cytosol] + H+ [cytosol] + Phosphate [cytosol]
   Genes: WP_026952320.1 or WP_026953146.1

12. Iron  III  dicitrate transport via ABC system
   ATP [cytosol] + H2O [cytosol] + 2 Citrate [extracellular space] + Fe3+ [extracellular space] => ADP [cytosol] + 2 Citrate [cytosol] + Fe3+ [cytosol] + H+ [cytosol] + Phosphate [cytosol]
   Genes: WP_084438886.1

13. D-fructose transport in via proton symport (periplasm)
   D-Fructose [periplasm] + H+ [periplasm] => D-Fructose [cytosol] + H+ [cytosol]
   Genes: WP_026950127.1

14. Fumarate reversible transport via symport
   Fumarate [extracellular space] + H+ [extracellular space] <=> Fumarate [cytosol] + H+ [cytosol]
   Genes: WP_051287321.1

15. D galactose transport in via proton symport
   D-Galactose [extracellular space] + H+ [extracellular space] => D-Galactose [cytosol] + H+ [cytosol]
   Genes: WP_026950127.1 or WP_026952039.1

16. Galactitol transport via PEP:Pyr PTS
   Phosphoenolpyruvate [cytosol] + Galactitol [extracellular space] => Galactitol 1-phosphate [cytosol] + Pyruvate [cytosol]

17. D-galacturonate transport via proton symport, reversible
   D-Galacturonate [extracellular space] + H+ [extracellular space] <=> D-Galacturonate [cytosol] + H+ [cytosol]
   Genes: WP_026950859.1

18. D-gluconate transport via proton symport, reversible
   D-Gluconate [extracellular space] + H+ [extracellular space] <=> D-Gluconate [cytosol] + H+ [cytosol]
   Genes: WP_026952989.1

19. D-glucuronate transport via proton symport, reversible
   D-Glucuronate [extracellular space] + H+ [extracellular space] <=> D-Glucuronate [cytosol] + H+ [cytosol]
   Genes: WP_026950859.1

20. Glucan transport via ATP transporter
   ATP [cytosol] + H2O [cytosol] + Beta-1,3/1,4-glucan (Barley, n=6, Glc beta1->3,4 Glc) [extracellular space] => ADP [cytosol] + H+ [cytosol] + Phosphate [cytosol] + Beta-1,3/1,4-glucan (Barley, n=6, Glc beta1->3,4 Glc) [cytosol]

21. Glucan transport via ATP transporter
   ATP [cytosol] + H2O [cytosol] + Beta-1,3/1,4-glucan (Barley, n=4, Glc beta1->3,4 Glc) [extracellular space] => ADP [cytosol] + H+ [cytosol] + Phosphate [cytosol] + Beta-1,3/1,4-glucan (Barley, n=4, Glc beta1->3,4 Glc) [cytosol]

22. L glutamate transport via proton symport  reversible
   L-Glutamate [extracellular space] + H+ [extracellular space] <=> L-Glutamate [cytosol] + H+ [cytosol]
   Genes: WP_026951945.1 or WP_051287321.1

23. Na+/glutamate symport
   L-Glutamate [extracellular space] + Sodium [extracellular space] => L-Glutamate [cytosol] + Sodium [cytosol]
   Genes: WP_051287321.1

24. Glycerol transport via uniport (facilitated diffusion)
   Glycerol [extracellular space] => Glycerol [cytosol]
   Genes: WP_026953091.1

25. Hexadecanoate transport via proton symport
   H+ [periplasm] + Hexadecanoate (n-C16:0) [periplasm] => H+ [cytosol] + Hexadecanoate (n-C16:0) [cytosol]
   Genes: WP_026951841.1

26. Hexanesulfonate transport via ABC system
   ATP [cytosol] + H2O [cytosol] + Hexanesulfonate [extracellular space] => ADP [cytosol] + H+ [cytosol] + Phosphate [cytosol] + Hexanesulfonate [cytosol]

27. L histidine reversible transport via proton symport
   H+ [extracellular space] + L-Histidine [extracellular space] <=> H+ [cytosol] + L-Histidine [cytosol]
   Genes: WP_026950462.1

28. Ydroxyphenylacetate transport in via proton symporter
   H+ [extracellular space] + 4-Hydroxyphenylacetate [extracellular space] <=> H+ [cytosol] + 4-Hydroxyphenylacetate [cytosol]

29. Inositol transport in via proton symport
   H+ [extracellular space] + Myo-Inositol [extracellular space] <=> H+ [cytosol] + Myo-Inositol [cytosol]

30. Potassium transport via uniport (facilitated diffusion)
   Potassium [extracellular space] => Potassium [cytosol]
   Genes: WP_035467704.1

31. Malate HNa lactate antiporter
   L-Lactate [cytosol] + Sodium [cytosol] + 2 H+ [extracellular space] + L-Malate [extracellular space] => 2 H+ [cytosol] + L-Malate [cytosol] + L-Lactate [extracellular space] + Sodium [extracellular space]
   Genes: WP_026951344.1

32. L malate reversible transport via proton symport
   H+ [extracellular space] + L-Malate [extracellular space] <=> H+ [cytosol] + L-Malate [cytosol]
   Genes: WP_051287321.1

33. MALTHPabc
   ATP [cytosol] + H2O [cytosol] + Maltoheptaose [extracellular space] => ADP [cytosol] + H+ [cytosol] + Maltoheptaose [cytosol] + Phosphate [cytosol]

34. Magnesium transport in/out via permease (no H+)
   Magnesium [extracellular space] => Magnesium [cytosol]
   Genes: WP_026950090.1 or WP_026951590.1

35. Manganese transport via ABC system, EC 3.6.3.35
   ATP [cytosol] + H2O [cytosol] + Mn2+ [extracellular space] => ADP [cytosol] + H+ [cytosol] + Mn2+ [cytosol] + Phosphate [cytosol]
   Genes: WP_026951732.1 and WP_026951733.1 and WP_026951734.1 and WP_051287169.1

36. Manganese transport in via proton symport
   H+ [extracellular space] + Mn2+ [extracellular space] => H+ [cytosol] + Mn2+ [cytosol]
   Genes: WP_026952674.1 or WP_035468392.1

37. Ammonia ireversible transport (periplasm)
   H+ [periplasm] + Ammonium [periplasm] => H+ [cytosol] + Ammonium [cytosol]
   Genes: WP_026950886.1 or WP_026951941.1

38. O-antigen unit (O5) translocase
   H+ [periplasm] + Undecaprenyl diphosphate galactose-rhamnose-mannose-abequose-acetyl [cytosol] => H+ [cytosol] + Undecaprenyl diphosphate galactose-rhamnose-mannose-abequose-acetyl [periplasm]

39. O-antigen unit (O5) translocase
   Undecaprenyl diphosphate galactose-rhamnose-mannose-abequose-acetyl [periplasm] => Undecaprenyl diphosphate galactose-rhamnose-mannose-abequose-acetyl [extracellular space]

40. Phosphate transport in/out via three Na+ symporter
   3 Sodium [extracellular space] + Phosphate [extracellular space] => 3 Sodium [cytosol] + Phosphate [cytosol]
   Genes: WP_026952948.1

41. Inorganic diphosphatase (sodium translocation)
   H2O [cytosol] + Sodium [cytosol] + Diphosphate [cytosol] => H+ [cytosol] + 2 Phosphate [cytosol] + Sodium [extracellular space]
   Genes: WP_026952214.1

42. Sulfate transport in via proton symport
   H+ [extracellular space] + Sulfate [extracellular space] => H+ [cytosol] + Sulfate [cytosol]
   Genes: WP_026950671.1 or WP_026951008.1

43. Sulfur diffusion
   Sulfur [extracellular space] <=> Sulfur [cytosol]
   Genes: none (spontaneous)

44. Thymidine transport in via proton symport
   H+ [extracellular space] + Thymidine [extracellular space] => H+ [cytosol] + Thymidine [cytosol]
   Genes: WP_026952419.1

45. Oligo-xylan ABC transport
   ATP [cytosol] + H2O [cytosol] + Xylan (4 backbone units, 1 glcur side chain) [extracellular space] => ADP [cytosol] + H+ [cytosol] + Phosphate [cytosol] + Xylan (4 backbone units, 1 glcur side chain) [cytosol]

46. D-xylose transport in via proton symport
   H+ [extracellular space] + D-Xylose [extracellular space] => H+ [cytosol] + D-Xylose [cytosol]
   Genes: WP_026950127.1

47. Zinc transport out via antiport
   Zinc [cytosol] + H+ [extracellular space] + Potassium [extracellular space] => H+ [cytosol] + Potassium [cytosol] + Zinc [extracellular space]
   Genes: WP_026952519.1

Subsystem: Transport